Riboflavin/FAD biosynthesis in Subtercola endophyticus AK-R2A1-2

Genome GCF_021044565.1 (Actinomycetota); 8 of 12 orthologous groups present.

- ribA, GTP cyclohydrolase II (COG0807; EC 3.5.4.25): LQ955_RS12175 (WP_231024801.1, 471 aa)
- ArfB, 2-amino-5-formylamino-6-ribosylaminopyrimidin-4-one 5'-monophosphate deformylase (COG1402; EC 3.5.1.102): LQ955_RS09970 (WP_231027995.1, 285 aa), LQ955_RS15005 (WP_231025306.1, 302 aa), LQ955_RS19650 (WP_231026149.1, 250 aa)
- RibD1, Diaminohydroxyphosphoribosylaminopyrimidine deaminase (COG0117; EC 3.5.4.26): LQ955_RS12165 (WP_313788347.1, 437 aa)
- RibD2, 5-amino-6-(5-phosphoribosylamino)uracil reductase (COG1985; EC 1.1.1.193): LQ955_RS05780 (WP_231027234.1, 268 aa), LQ955_RS12165 (WP_313788347.1, 437 aa)
- RibB, 3,4-dihydroxy-2-butanone 4-phosphate synthase (COG0108; EC 4.1.99.12): LQ955_RS12175 (WP_231024801.1, 471 aa)
- RibE, 6,7-dimethyl-8-ribityllumazine synthase (COG0054; EC 2.5.1.78): LQ955_RS12180 (WP_231024802.1, 168 aa)
- RibC, Riboflavin synthase (COG0307; EC 2.5.1.9): LQ955_RS12170 (WP_231024800.1, 247 aa)
- RibF1, FAD synthase (COG0196; EC 2.7.7.2): LQ955_RS04810 (WP_231027068.1, 309 aa)
Not found in this genome: gch3 (COG2429), RibCA (COG1731), RifK (COG1339), RibL (COG0615)
